Organism: Thermocoleostomius sinensis A174, genome GCF_026802175.1 (Cyanobacteriota); 18 of 23 orthologous groups of one pathway present.

- AroGA, 3-deoxy-D-arabino-heptulosonate 7-phosphate (DAHP) synthase (COG2876; EC 2.5.1.54): OXH18_RS02990 (WP_268610937.1, 353 aa), OXH18_RS24110 (WP_268610077.1, 286 aa)
  D-erythrose 4-phosphate + phosphoenolpyruvate + H2O = 7-phospho-2-dehydro-3-deoxy-D-arabino-heptonate + phosphate
- AroG1, 3-deoxy-D-arabino-heptulosonate 7-phosphate (DAHP) synthase (COG0722; EC 2.5.1.54): OXH18_RS00445 (WP_268610417.1, 356 aa)
  D-erythrose 4-phosphate + phosphoenolpyruvate + H2O = 7-phospho-2-dehydro-3-deoxy-D-arabino-heptonate + phosphate
- AroB, 3-dehydroquinate synthetase (COG0337; EC 4.2.3.4): OXH18_RS18240 (WP_268608677.1, 413 aa), OXH18_RS20530 (WP_268613224.1, 366 aa)
  7-phospho-2-dehydro-3-deoxy-D-arabino-heptonate = 3-dehydroquinate + phosphate
- AroQ, 3-dehydroquinate dehydratase (COG0757; EC 4.2.1.10): OXH18_RS19790 (WP_268609187.1, 150 aa)
  3-dehydroquinate = 3-dehydroshikimate + H2O
- AroE, Shikimate 5-dehydrogenase (COG0169; EC 1.1.1.25): OXH18_RS04945 (WP_268611299.1, 289 aa)
  shikimate + NADP(+) = 3-dehydroshikimate + NADPH + H(+)
- AroK, Shikimate kinase (COG0703; EC 2.7.1.71): OXH18_RS16600 (WP_315874744.1, 177 aa)
  shikimate + ATP = 3-phosphoshikimate + ADP + H(+)
- AroA, 5-enolpyruvylshikimate-3-phosphate synthase (COG0128; EC 2.5.1.19): OXH18_RS06725 (WP_268611692.1, 447 aa)
  3-phosphoshikimate + phosphoenolpyruvate = 5-O-(1-carboxyvinyl)-3-phosphoshikimate + phosphate
- AroC, Chorismate synthase (COG0082; EC 4.2.3.5): OXH18_RS12320 (WP_268613076.1, 360 aa)
  5-O-(1-carboxyvinyl)-3-phosphoshikimate = chorismate + phosphate
- AroH, Chorismate mutase AroH (COG4401; EC 5.4.99.5): OXH18_RS13740 (WP_315874589.1, 130 aa)
  chorismate = prephenate
- PheA2, Prephenate dehydratase (COG0077; EC 4.2.1.51): OXH18_RS06090 (WP_268611550.1, 284 aa)
  prephenate + H(+) = 3-phenylpyruvate + CO2 + H2O
- TyrA, Prephenate dehydrogenase (COG0287; EC 1.3.1.12): OXH18_RS16115 (WP_268608121.1, 279 aa)
  prephenate + NAD(+) = 3-(4-hydroxyphenyl)pyruvate + CO2 + NADH
- TrpE, Anthranilate/para-aminobenzoate synthases component I (COG0147): OXH18_RS24175 (WP_268610093.1, 529 aa)
- PabA, Anthranilate/para-aminobenzoate synthase component II (glutamine amidotransferase) (COG0512): OXH18_RS03960 (WP_268611121.1, 201 aa)
- TrpD, Anthranilate phosphoribosyltransferase glycosyltransferase domain (COG0547; EC 2.4.2.18): OXH18_RS00700 (WP_268610472.1, 364 aa), OXH18_RS15910 (WP_268608085.1, 365 aa)
  N-(5-phospho-beta-D-ribosyl)anthranilate + diphosphate = 5-phospho-alpha-D-ribose 1-diphosphate + anthranilate
- TrpF, Phosphoribosylanthranilate isomerase (COG0135; EC 5.3.1.24): OXH18_RS00170 (WP_268610345.1, 230 aa)
  N-(5-phospho-beta-D-ribosyl)anthranilate = 1-(2-carboxyphenylamino)-1-deoxy-D-ribulose 5-phosphate
- TrpC, Indole-3-glycerol phosphate synthase (COG0134; EC 4.1.1.48): OXH18_RS02770 (WP_268610895.1, 293 aa)
  1-(2-carboxyphenylamino)-1-deoxy-D-ribulose 5-phosphate + H(+) = (1S,2R)-1-C-(indol-3-yl)glycerol 3-phosphate + CO2 + H2O
- TrpA, Tryptophan synthase alpha chain (COG0159; EC 4.2.1.20): OXH18_RS19435 (WP_268609121.1, 265 aa)
  (1S,2R)-1-C-(indol-3-yl)glycerol 3-phosphate + L-serine = D-glyceraldehyde 3-phosphate + L-tryptophan + H2O
- TrpB, Tryptophan synthase beta chain (COG0133; EC 4.2.1.20): OXH18_RS10325 (WP_268612672.1, 414 aa)
  (1S,2R)-1-C-(indol-3-yl)glycerol 3-phosphate + L-serine = D-glyceraldehyde 3-phosphate + L-tryptophan + H2O
Not found in this genome: AroG2 (COG3200), AroD (COG0710), AroK2 (COG1685), PheA (COG1605), TrpB2 (COG1350)

Pathway or system: Aromatic amino acid biosynthesis.
